Pathway: Carbon fixation pathways in prokaryotes - Spiroplasma sabaudiense
KEGG pathway ssab00720
Organism: Spiroplasma sabaudiense (Prokaryotes > Bacteria > Mycoplasmatota > Spiroplasma)
Derived from the reference map by orthology, which does not show that the pathway is active here.
Only part of this genome's gene assignments is listed here.
Class: Metabolism > Energy metabolism

Phosphate acetyltransferase-acetate kinase pathway, acetyl-CoA => acetate (module M00579, complete in this genome):
1. Acetyl-CoA <=> Acetyl phosphate. Acetyl-CoA + Orthophosphate <=> CoA + Acetyl phosphate (R00230, EC 2.3.1.8). Catalysed by phosphate acetyltransferase: eutD (SSABA_v1c07120).
2. Acetyl phosphate <=> Acetate. ATP + Acetate <=> ADP + Acetyl phosphate (R00315, EC 2.7.2.1). Catalysed by acetate kinase: ackA (SSABA_v1c07110).

Further reactions:
* 10-Formyltetrahydrofolate => 5,10-Methenyltetrahydrofolate. 5,10-Methenyltetrahydrofolate + H2O <=> 10-Formyltetrahydrofolate + H+ (R01655, EC 3.5.4.9). Catalysed by methylenetetrahydrofolate dehydrogenase (NADP+) / methenyltetrahydrofolate cyclohydrolase: folD (SSABA_v1c01130).
* 5,10-Methenyltetrahydrofolate => 5,10-Methylenetetrahydrofolate. 5,10-Methylenetetrahydrofolate + NADP+ <=> 5,10-Methenyltetrahydrofolate + NADPH (R01220, EC 1.5.1.5). Catalysed by methylenetetrahydrofolate dehydrogenase (NADP+) / methenyltetrahydrofolate cyclohydrolase: folD.

Modules complete in this genome:
* Phosphate acetyltransferase-acetate kinase pathway, acetyl-CoA => acetate (M00579)
